EMBL GEMs Pontibacillus chungwhensis BH030062: Coenzymes and prosthetic groups
Organism: Pontibacillus chungwhensis BH030062
4 reactions and 3 genes.
The model file names no subsystems; reactions are grouped by the subsystem or pathway that their identifiers have in BiGG, VMH, KEGG or MetaCyc, so a group may be only a fragment of its pathway.

- Dethiobiotin + 2 Sulfur -> Biotin + H+ + Hydrogen sulfide in the cytosol. Biotin synthase (EC 2.8.1.6), encoded by WP_036782249.1.
- 2 S-Adenosyl-L-methionine + Uroporphyrinogen III -> 2 S-Adenosyl-L-homocysteine + 2 H+ + Dihydrosirohydrochlorin in the cytosol. Uroporphyrinogen methyltransferase (EC 2.1.1.107), encoded by WP_036784162.1.
- NAD+ + Dihydrosirohydrochlorin -> H+ + NADH + Sirohydrochlorin in the cytosol. Sirohydrochlorin dehydrogenase  NAD (EC 1.3.1.76), no gene assigned.
- Fe2+ + Sirohydrochlorin -> 2 H+ + Siroheme in the cytosol. Sirohydrochlorin ferrochetalase (EC 4.99.1.4), encoded by WP_036784159.1.

Genes: WP_036782249.1, WP_036784159.1, WP_036784162.1